# Base excision repair - Aliiglaciecola sp. LCG003
KEGG pathway alii03410
Organism: Aliiglaciecola sp. LCG003 (Prokaryotes > Bacteria > other Gammaproteobacteria > Aliiglaciecola)
Derived from the reference map by orthology, which does not show that the pathway is active here.
Class: Genetic Information Processing > Replication and repair

[Genes]
  nth (QR722_13140): endonuclease III [K10773; EC 3.2.2.-, 4.2.99.18]
  ung (QR722_15215): uracil-DNA glycosylase [K03648; EC 3.2.2.27]
  mutY (QR722_01470): A/G-specific adenine glycosylase [K03575; EC 3.2.2.31]
  mutM (QR722_00285): bifunctional DNA-formamidopyrimidine glycosylase/DNA-(apurinic or apyrimidinic site) lyase [K10563; EC 3.2.2.23, 4.2.99.18]
  QR722_18140: AlkA N-terminal domain-containing protein [K13529; EC 3.2.2.21]
  QR722_00040: DNA-3-methyladenine glycosylase I [K01246; EC 3.2.2.20]
  xthA (QR722_11210): exodeoxyribonuclease III [K01142; EC 3.1.11.2]
  polA (QR722_00065): DNA polymerase I [K02335; EC 2.7.7.7]
  recJ (QR722_03945): single-stranded-DNA-specific exonuclease RecJ [K07462; EC 3.1.-.-]
  ligA (QR722_07700): NAD-dependent DNA ligase LigA [K01972; EC 6.5.1.2]
